D-ribose degradation in Georgenia ruanii

Class: Carbohydrate metabolism. Proteins placed by automatic annotation (unreviewed entries).

Sub-pathway: D-ribose 5-phosphate from beta-D-ribopyranose
Step 2 of 2: ribokinase (EC 2.7.1.15). Genes: rbsK (GB882_11020, A0A7J9UX45)
  D-ribose + ATP = D-ribose 5-phosphate + ADP + H(+) [RHEA:13697]

Not placed at a step:
Other members. Genes: GB882_09405 (A0A7J9UYX3)
